L-lysine biosynthesis via DAP pathway in Companilactobacillus ginsenosidimutans

Class: Amino-acid biosynthesis. Proteins placed by automatic annotation (unreviewed entries).

Sub-pathway: (S)-tetrahydrodipicolinate from L-aspartate
Step 1 of 4: aspartate kinase (EC 2.7.2.4). Genes: ABM34_04200 (A0A0H4QFV8), ABM34_00925 (A0A0H4QXP5)
  L-aspartate + ATP = 4-phospho-L-aspartate + ADP [RHEA:23776]
Step 2 of 4: aspartate-semialdehyde dehydrogenase (EC 1.2.1.11). Genes: asd (ABM34_04155, A0A0H4QEM0)
  L-aspartate 4-semialdehyde + phosphate + NADP(+) = 4-phospho-L-aspartate + NADPH + H(+) [RHEA:24284]
Step 3 of 4: 4-hydroxy-tetrahydrodipicolinate synthase (EC 4.3.3.7). Genes: dapA (ABM34_04180, A0A0H4QJI3)
  L-aspartate 4-semialdehyde + pyruvate = (2S,4S)-4-hydroxy-2,3,4,5-tetrahydrodipicolinate + H2O + H(+) [RHEA:34171]
Step 4 of 4: 4-hydroxy-tetrahydrodipicolinate reductase (EC 1.17.1.8). Genes: dapB (ABM34_04175, A0A0H4QFV2)
  (S)-2,3,4,5-tetrahydrodipicolinate + NAD(+) + H2O = (2S,4S)-4-hydroxy-2,3,4,5-tetrahydrodipicolinate + NADH + H(+) [RHEA:35323]
  (S)-2,3,4,5-tetrahydrodipicolinate + NADP(+) + H2O = (2S,4S)-4-hydroxy-2,3,4,5-tetrahydrodipicolinate + NADPH + H(+) [RHEA:35331]

Sub-pathway: LL-2,6-diaminopimelate from (S)-tetrahydrodipicolinate (acetylase route)
Step 1 of 3: tetrahydrodipicolinate N-acetyltransferase (EC 2.3.1.89). Genes: dapH (ABM34_04190, A0A0H4QZE4)
  (S)-2,3,4,5-tetrahydrodipicolinate + acetyl-CoA + H2O = L-2-acetamido-6-oxoheptanedioate + CoA [RHEA:13085]
Step 3 of 3: N-acetyldiaminopimelate deacetylase (EC 3.5.1.47). Genes: ABM34_04185 (A0A0H4QEM5)
  N-acetyl-(2S,6S)-2,6-diaminopimelate + H2O = (2S,6S)-2,6-diaminopimelate + acetate [RHEA:20405]

Sub-pathway: LL-2,6-diaminopimelate from (S)-tetrahydrodipicolinate (succinylase route)
Step 3 of 3: succinyl-diaminopimelate desuccinylase (EC 3.5.1.18). Genes: ABM34_02155 (A0A0H4QII8)
  N-succinyl-(2S,6S)-2,6-diaminopimelate + H2O = (2S,6S)-2,6-diaminopimelate + succinate [RHEA:22608]

Sub-pathway: DL-2,6-diaminopimelate from LL-2,6-diaminopimelate
Step 1 of 1: diaminopimelate epimerase (EC 5.1.1.7). Genes: dapF (ABM34_04205, A0A0H4QJI9)
  (2S,6S)-2,6-diaminopimelate = meso-2,6-diaminopimelate [RHEA:15393]

Sub-pathway: L-lysine from DL-2,6-diaminopimelate
Step 1 of 1: diaminopimelate decarboxylase (EC 4.1.1.20). Genes: lysA (ABM34_04195, A0A0H4QIH9)
  meso-2,6-diaminopimelate + H(+) = L-lysine + CO2 [RHEA:15101]
